NAD(+) biosynthesis in Brevundimonas halotolerans

Class: Cofactor biosynthesis. Proteins placed by automatic annotation (unreviewed entries).

Sub-pathway: iminoaspartate from L-aspartate (oxidase route)
Step 1 of 1: L-aspartate oxidase (EC 1.4.3.16). Genes: FHS65_001782 (A0A7W9A405)
  L-aspartate + O2 = iminosuccinate + H2O2 [RHEA:25876]

Sub-pathway: quinolinate from iminoaspartate
Step 1 of 1: quinolinate synthase (EC 2.5.1.72). Genes: nadA (FHS65_001779, A0A7W9A410)
  iminosuccinate + dihydroxyacetone phosphate = quinolinate + phosphate + 2 H2O + H(+) [RHEA:25888]

Sub-pathway: nicotinate D-ribonucleotide from quinolinate
Step 1 of 1: nicotinate-nucleotide diphosphorylase (carboxylating) (EC 2.4.2.19). Genes: FHS65_001783 (A0A7W9A4P2)
  nicotinate beta-D-ribonucleotide + CO2 + diphosphate = quinolinate + 5-phospho-alpha-D-ribose 1-diphosphate + 2 H(+) [RHEA:12733]

Sub-pathway: deamido-NAD(+) from nicotinate D-ribonucleotide
Step 1 of 1: nicotinate-nucleotide adenylyltransferase (EC 2.7.7.18). Genes: nadD (FHS65_002065, A0A7W9A505)
  nicotinate beta-D-ribonucleotide + ATP + H(+) = deamido-NAD(+) + diphosphate [RHEA:22860]

Sub-pathway: NAD(+) from deamido-NAD(+) (L-Gln route)
Step 1 of 1: NAD(+) synthase (glutamine-hydrolyzing) (EC 6.3.5.1). Genes: nadE (FHS65_001062, A0A7W9A347)
  deamido-NAD(+) + L-glutamine + ATP + H2O = L-glutamate + AMP + diphosphate + NAD(+) + H(+) [RHEA:24384]
